S-adenosyl-L-methionine biosynthesis in Colletotrichum plurivorum

Class: Amino-acid biosynthesis. Proteins placed by automatic annotation (unreviewed entries).

Sub-pathway: S-adenosyl-L-methionine from L-methionine
Step 1 of 1: methionine adenosyltransferase (EC 2.5.1.6). Genes: CPLU01_01473 (A0A8H6U380)
  L-methionine + ATP + H2O = S-adenosyl-L-methionine + phosphate + diphosphate [RHEA:21080]

Not placed at a step:
Other members. Genes: CPLU01_03746 (A0A8H6KS12)
